Organism: Fragaria vesca
Source: PlantRegMap
Method: promoter motif matches that lie in conserved elements or pass the FunTFBS conservation filter

Targets with a functional binding site (FunTFBS) (13):
gene05348-v1.0-hybrid gene13038-v1.0-hybrid gene14021-v1.0-hybrid gene15486-v1.0-hybrid gene20744-v1.0-hybrid gene23908-v1.0-hybrid gene23923-v1.0-hybrid gene26493-v1.0-hybrid gene26730-v1.0-hybrid gene28035-v1.0-hybrid gene30856-v1.0-hybrid gene31069-v1.0-hybrid gene33986-v1.0-hybrid

Targets with a motif in a conserved element (51):
gene00717-v1.0-hybrid, gene00831-v1.0-hybrid, gene02187-v1.0-hybrid, gene03129-v1.0-hybrid, gene03264-v1.0-hybrid, gene05018-v1.0-hybrid, gene05020-v1.0-hybrid, gene05625-v1.0-hybrid, gene06608-v1.0-hybrid, gene08521-v1.0-hybrid, gene08522-v1.0-hybrid, gene08772-v1.0-hybrid, gene09324-v1.0-hybrid, gene09762-v1.0-hybrid, gene09853-v1.0-hybrid, gene10100-v1.0-hybrid, gene10571-v1.0-hybrid, gene10770-v1.0-hybrid, gene11131-v1.0-hybrid, gene11549-v1.0-hybrid, gene11622-v1.0-hybrid, gene11642-v1.0-hybrid, gene12320-v1.0-hybrid, gene12324-v1.0-hybrid, gene12735-v1.0-hybrid,
gene12849-v1.0-hybrid, gene14526-v1.0-hybrid, gene15025-v1.0-hybrid, gene15182-v1.0-hybrid, gene15587-v1.0-hybrid, gene16057-v1.0-hybrid, gene16058-v1.0-hybrid, gene16194-v1.0-hybrid, gene16310-v1.0-hybrid, gene18280-v1.0-hybrid, gene18751-v1.0-hybrid, gene18803-v1.0-hybrid, gene19873-v1.0-hybrid, gene20851-v1.0-hybrid, gene21939-v1.0-hybrid, gene25798-v1.0-hybrid, gene27027-v1.0-hybrid, gene28689-v1.0-hybrid, gene29035-v1.0-hybrid, gene29221-v1.0-hybrid, gene29905-v1.0-hybrid, gene30169-v1.0-hybrid, gene30769-v1.0-hybrid, gene32291-v1.0-hybrid, gene32380-v1.0-hybrid,
gene32526-v1.0-hybrid

Regulon: gene15841-v1.0-hybrid targets
